One subsystem of EMBL GEMs Weissella minor DSM 20014, a genome-scale metabolic model of Weissella minor DSM 20014: 3 reactions.
The model file names no subsystems; reactions are grouped by the subsystem or pathway that their identifiers have in BiGG, VMH, KEGG or MetaCyc, so a group may be only a fragment of its pathway.

- H2O + Two disacharide linked murein units, pentapeptide crosslinked tetrapeptide (A2pm->D-ala) (middle of chain) -> Two linked disacharide pentapeptide and tetrapeptide murein units (uncrosslinked, middle of chain) in the periplasm. Murein D,D-endopeptidase (murein5px4p) (periplasm), no gene assigned.
- Two linked disacharide tetrapeptide murein units (uncrosslinked, middle of chain) -> 2 N-Acetyl-D-glucosamine(anhydrous)N-Acetylmuramyl-tetrapeptide in the periplasm. Murein lytic transglycosylase (murein4p4p) (periplasm), no gene assigned.
- N-Acetyl-D-glucosamine(anhydrous)N-Acetylmuramyl-tetrapeptide + H2O -> L-alanine-D-glutamate-meso-2,6-diaminoheptanedioate-D-alanine + N-Acetyl-D-glucosamine(anhydrous)N-Acetylmuramic acid in the periplasm. N-Acetyl-D-glucosamine(anhydrous)N-Acetylmuramyl-tetrapeptide amidase (periplasm), no gene assigned.

Subsystem: Murein Recycling